# Solute transport > carrier-mediated transport > MFS superfamily > OCT family > nicotinate transporter (NiaP)

Organism: Carpinus fangiana
Source: MapMan bin assignment (PLAZA 5.0)

Genes assigned to this bin (1):
- Cfa002164

Identifier: 24.2.2.3.1
Parent bin: Solute transport > carrier-mediated transport > MFS superfamily > OCT family
